Coenzyme F420 biosynthesis in Actinomadura kijaniata

Class: Cofactor biosynthesis. Proteins placed by automatic annotation (unreviewed entries).

Member: phosphoenolpyruvate guanylyltransferase (EC 2.7.7.105). Genes: fbiD (HNR61_000886, A0A7W3QJU1)
  phosphoenolpyruvate + GTP + H(+) = enolpyruvoyl-2-diphospho-5'-guanosine + diphosphate [RHEA:30519]
